Urea cycle in Drosophila mauritiana

Class: Nitrogen metabolism. Proteins placed by automatic annotation (unreviewed entries).

Sub-pathway: (N(omega)-L-arginino)succinate from L-aspartate and L-citrulline
Step 1 of 1: argininosuccinate synthase (EC 6.3.4.5). Genes: LOC117145417 (A0A6P8KDK3)
  L-citrulline + L-aspartate + ATP = 2-(N(omega)-L-arginino)succinate + AMP + diphosphate + H(+) [RHEA:10932]

Sub-pathway: L-ornithine and urea from L-arginine
Step 1 of 1: arginase (EC 3.5.3.1). Genes: LOC117148691 (A0A6P8KPW9)
  L-arginine + H2O = urea + L-ornithine [RHEA:20569]
